SUMO is transferred from E1 to E2 (UBE2I, UBC9)

Organism: Mus musculus
Source: Reactome R-MMU-3065678

Inferred computationally, by protein orthology, from the curated human pathway; names of forms and residue numbers follow that pathway's proteins.

Part of: Processing and activation of SUMO

References, PMID: 19923268, 20462400, 21102611, 20674646

Steps:

(1) Transfer of SUMO1 from E1 to UBE2I (UBC9)
Ube2i + SUMO1:UBA2:SAE1 => UBA2:SAE1 + SUMO1:C93-UBE2I
Takes place in: nucleoplasm
Enzyme or catalyst: UBA2:SAE1, SUMO transferase activity
Activators (+): Rwdd2b
Where:
  SUMO1:UBA2:SAE1 = complex of SUMO1:UBA2, SAE1
  SUMO1:UBA2 = complex of SUMO1-C173-UBA2 (Uba2), UBA2-G97-SUMO1
  SUMO1-C173-UBA2 (Uba2): with S-(glycyl)-L-cysteine (Cys-Gly) at 173
  UBA2-G97-SUMO1: with S-(glycyl)-L-cysteine (Cys-Gly) at 97
  UBA2:SAE1 = complex of UBA2, SAE1
  SUMO1:C93-UBE2I = complex of UBE2I-G97-SUMO1, SUMO1-C93-UBE2I
  UBE2I-G97-SUMO1: with S-(glycyl)-L-cysteine (Cys-Gly) at 97
  SUMO1-C93-UBE2I: with S-(glycyl)-L-cysteine (Cys-Gly) at 93
References, PMID: 15660128, 12641448, 10187858, 9920803, 19443651, 17643372, 19107418
Follows, from another pathway: Conjugation of SUMO1 to UBA2:SAE1 (in SUMO is conjugated to E1 (UBA2:SAE1))
Leads on, in another pathway, to: PIAS2-2 SUMOylates THRA with SUMO1 (in SUMOylation of intracellular receptors); SUMOylation of RXRA with SUMO1 (in SUMOylation of intracellular receptors); SUMOylation of HIPK2 with SUMO1 (in SUMOylation of transcription cofactors); SUMOylation of XPC with SUMO1 (in SUMOylation of DNA damage response and repair proteins); PIAS4 SUMOylates PPARA with SUMO1 (in SUMOylation of intracellular receptors); SUMOylation of DAXX with SUMO1 (in SUMOylation of transcription cofactors); CBX4 SUMOylates BMI1 in PRC1 with SUMO1 (in SUMOylation of chromatin organization proteins); PRC1 SUMOylates CTBP1 with SUMO1 (in SUMOylation of transcription cofactors); PIAS1 SUMOylates SATB1 with SUMO1 (in SUMOylation of chromatin organization proteins); PIAS1 SUMOylates SP3 with SUMO1 (in SUMOylation of transcription factors); RANBP2 SUMOylates RANBP2 with SUMO1 (in SUMOylation of SUMOylation proteins); Conjugation of SUMO1 to SP100 (in SUMOylation of DNA damage response and repair proteins); PIAS1,3 SUMOylate NRIP1 with SUMO1 (in SUMOylation of transcription cofactors); PIAS1,2-1 SUMOylates XRCC4 with SUMO1 (in SUMOylation of DNA damage response and repair proteins); SUMOylation of TOPORS with SUMO1 (in SUMOylation of SUMOylation proteins); SUMOylation of TOP2A with SUMO1 (in SUMOylation of DNA replication proteins); Conjugation of SUMO1 to TP53BP1 (in SUMOylation of transcription factors); Conjugation of SUMO1 to RANGAP1 (in SUMOylation of nuclear envelope proteins); SUMOylation of Histone H4 with SUMO1 (in SUMOylation of chromatin organization proteins); SUMOylation of HDAC1 with SUMO1 (in SUMOylation of chromatin organization proteins); SUMOylation of NOP58 with SUMO1 (in SUMOylation of RNA binding proteins); PIAS4 SUMOylates PARP1 with SUMO1 (in SUMOylation of DNA damage response and repair proteins); CBX4, UHRF2 SUMOylate ZNF131 with SUMO1 (in SUMOylation of transcription cofactors); SUMOylation of ING2 with SUMO1 (in SUMOylation of transcription cofactors); PIAS1 SUMOylates SAFB with SUMO1 (in SUMOylation of transcription cofactors); SUMOylation of PCNA with SUMO1 (in SUMOylation of DNA replication proteins); PIAS4 SUMOylates HERC2 with SUMO1 (in SUMOylation of DNA damage response and repair proteins); SUMOylation of SRC1 with SUMO1 (in SUMOylation of transcription cofactors); PIAS2,3,4 SUMOylate RORA with SUMO1 (in SUMOylation of intracellular receptors); PIAS1,PIAS4 SUMOylate FLASH (in SUMOylation of transcription cofactors); SUMOylation of MDC1 with SUMO1 (in SUMOylation of DNA damage response and repair proteins); PIAS4 SUMOylates VHL with SUMO1 (in SUMOylation of ubiquitinylation proteins); UBE2I (UBC9), PIAS1 SUMOylate FOXL2 with SUMO1 (in SUMOylation of transcription factors); PIAS4 SUMOylates RNF168 with SUMO1 (in SUMOylation of DNA damage response and repair proteins); PIAS1 SUMOylates NR3C2 (Mineralcorticoid Receptor) with SUMO1 (in SUMOylation of intracellular receptors); PIAS2-2 SUMOylates SUZ12 with SUMO1 (in SUMOylation of chromatin organization proteins); Conjugation of SUMO1 to MDM2 (in SUMOylation of ubiquitinylation proteins); PIAS1,2-1 SUMOylate NR5A2 with SUMO1 (in SUMOylation of intracellular receptors); PIAS1,2-1 SUMOylate HIC1 with SUMO1 (in SUMOylation of transcription factors); SUMOylation of DNMT3B with SUMO1 (in SUMOylation of DNA methylation proteins); SUMOylation of PIAS4 with SUMO1 (in SUMOylation of SUMOylation proteins); SUMOyation of DNMT1 with SUMO1 (in SUMOylation of DNA methylation proteins); SUMOylation of TOP1 with SUMO1 (in SUMOylation of DNA replication proteins); PIAS2-1 SUMOylates PARK7 with SUMO1 (in SUMOylation of transcription cofactors); Pc2 SUMOylates FLASH (in SUMOylation of transcription cofactors); PIAS4 SUMOylates HERC2 with SUMO1 at DNA DSBs (in Recruitment and ATM-mediated phosphorylation of repair and signaling proteins at DNA double strand breaks); SUMOylation of NFKB2 with SUMO1 (in SUMOylation of immune response proteins); SUMOylation of DDX17 with SUMO1 (in SUMOylation of transcription cofactors); PIAS1,3 SUMOylates NR5A1 with SUMO1 (in SUMOylation of intracellular receptors); PIAS1,3 SUMOylate ESR1 with SUMO1 (in SUMOylation of intracellular receptors); SUMOylation of DDX5 with SUMO1 (in SUMOylation of transcription cofactors); SUMOylation of TDG with SUMO1 (in SUMOylation of DNA damage response and repair proteins); PIAS1 SUMOylates THRB with SUMO1 (in SUMOylation of intracellular receptors); SMC5-SMC6 Complex SUMOylates Cohesin with SUMO1 (in SUMOylation of DNA damage response and repair proteins); SUMOylation of NR1H4 with SUMO1 (in SUMOylation of intracellular receptors); Conjugation of SUMO1 to BRCA1 (in SUMOylation of DNA damage response and repair proteins); SUMOylation of UBE2I with SUMO1 (in SUMOylation of SUMOylation proteins); SUMOylation of MKL1 with SUMO1 (in SUMOylation of transcription cofactors); PIAS1,2-1 SUMOylates AR with SUMO1 (in SUMOylation of intracellular receptors); UBE2I sumoylates MITF-M (in Transcriptional and post-translational regulation of MITF-M expression and activity); SUMOylation of NR3C1 (GR) with SUMO1 (in SUMOylation of intracellular receptors); PIAS1,3 SUMOylate MBD1 with SUMO1 (in SUMOylation of transcription cofactors); SUMOylation of EP300 with SUMO1 (in SUMOylation of transcription cofactors); TOPORS SUMOylates SIN3A with SUMO1 (in SUMOylation of transcription cofactors); RANBP2 SUMOylates PML with SUMO1 (in SUMOylation of DNA damage response and repair proteins); SUMOylation of HDAC2 with SUMO1 (in SUMOylation of chromatin organization proteins); PIAS3 SUMOylates PGR with SUMO1 (in SUMOylation of intracellular receptors); RANBP2 (NUP358) SUMOylates HNRNPC with SUMO1 (in SUMOylation of RNA binding proteins); SUMOylation of NFKBIA with SUMO1 (in SUMOylation of immune response proteins); Conjugation of SUMO1 to PML (in SUMOylation of DNA damage response and repair proteins); TOPORS SUMOylates IKBKE with SUMO1 (in SUMOylation of immune response proteins); SUMOylation of RAD52 with SUMO1 (in SUMOylation of DNA damage response and repair proteins); RANBP2 SUMOylates HDAC4 with SUMO1 (in SUMOylation of chromatin organization proteins); SUMOylation of TOP2B with SUMO1 (in SUMOylation of DNA replication proteins); PIAS4 SUMOylates IKBKG with SUMO1 (in SUMOylation of immune response proteins); PIAS3 SUMOylates MITF with SUMO1 (in SUMOylation of transcription factors); CBX4 SUMOylates CBX4 in PRC1 with SUMO1 (in SUMOylation of chromatin organization proteins); SUMOylation of NPM1 with SUMO1 (in SUMOylation of transcription cofactors); SUMOylation of TFAP2C with SUMO1 (in SUMOylation of transcription factors)

Genes (5): Rwdd2b, Sae1, Sumo1, Uba2, Ube2i